Organism: Bradyrhizobium amphicarpaeae. Proteins placed by automatic annotation (unreviewed entries).

Sub-pathway: 3-deoxy-D-manno-octulosonate from D-ribulose 5-phosphate
Step 2 of 3: 3-deoxy-8-phosphooctulonate synthase (EC 2.5.1.55). Genes: kdsA (CIT40_16470, A0A2U8PUT4)
  D-arabinose 5-phosphate + phosphoenolpyruvate + H2O = 3-deoxy-alpha-D-manno-2-octulosonate-8-phosphate + phosphate [RHEA:14053]

Pathway: 3-deoxy-D-manno-octulosonate biosynthesis (carbohydrate biosynthesis) in Bradyrhizobium amphicarpaeae.
